Clusters of the STRING functional association network
Organism: Oryza meridionalis

Photosystem I: A0A0E0CHB1, A0A0E0CRW2, A0A0E0CZV6, A0A0E0D3W8, A0A0E0D3X0, A0A0E0D7M6, A0A0E0DDX9, A0A0E0DJN2, A0A0E0DUQ8, A0A0E0DYN9, A0A0E0E006, A0A0E0EAK5, A0A0E0EDI8, A0A0E0EP26, A0A0E0ETA8, A0A0E0F4G2, A0A0E0FAD4, A0A0E0FBK9, A0A0E0FBL0, psaJ, psaC, psaB, psaA, psaI
Photosystem I: A0A0E0CRW2, A0A0E0D3W8, A0A0E0D3X0, A0A0E0D7M6, A0A0E0DDX9, A0A0E0DUQ8, A0A0E0E006, A0A0E0EAK5, A0A0E0EDI8, A0A0E0EP26, A0A0E0ETA8, A0A0E0F4G2, A0A0E0FAD4, A0A0E0FBL0, psaJ, psaC, psaB, psaA, psaI
Photosystem I: A0A0E0CRW2, A0A0E0D7M6, A0A0E0DDX9, A0A0E0DUQ8, A0A0E0EAK5, A0A0E0EDI8, A0A0E0EP26, A0A0E0ETA8, A0A0E0FBL0, psaJ, psaC, psaB, psaA, psaI
Photosystem I: A0A0E0CRW2, A0A0E0DDX9, A0A0E0DUQ8, A0A0E0EDI8, A0A0E0ETA8, A0A0E0FBL0, psaJ, psaI
Photosystem I reaction center, and Photosystem I PsaA/PsaB: A0A0E0D7M6, A0A0E0EAK5, A0A0E0EP26, psaC, psaB, psaA
Mixed, incl. Plastoquinone, and Photosynthetic electron transport in photosystem I: A0A0E0CB59, A0A0E0CMF3, A0A0E0CRE9, A0A0E0CRK5, A0A0E0CVE9, A0A0E0DKS6, A0A0E0DVR7, A0A0E0EBC2, A0A0E0EN64, A0A0E0EN73, A0A0E0EN74, A0A0E0ES38, ndhC, ndhD, ndhE, ndhG, ndhB
Plastoquinone: A0A0E0EN74, ndhC, ndhD, ndhE, ndhB
Photosynthetic electron transport in photosystem I, and Photosynthetic NDH subunit of lumenal location 4/FKBP13-like: A0A0E0CB59, A0A0E0CMF3, A0A0E0CRE9, A0A0E0CRK5, A0A0E0CVE9, A0A0E0EBC2
Mixed, incl. Hydrophobic seed protein domain, and Leucine Rich Repeat: A0A0E0BYY9, A0A0E0CI95, A0A0E0D563, A0A0E0DBN6, A0A0E0F0U3, A0A0E0F1A9
Photosystem II, and Electron transporter, transferring electrons within cytochrome b6/f complex of photosystem II activity: A0A0E0C4A3, A0A0E0C7A0, A0A0E0C8D4, A0A0E0CDD1, A0A0E0CMH1, A0A0E0CYX9, A0A0E0D0B4, A0A0E0D3W6, A0A0E0D888, A0A0E0DF04, A0A0E0DH53, A0A0E0ECR8, A0A0E0ED04, A0A0E0ED28, A0A0E0EG30, A0A0E0EPU8, A0A0E0ER18, A0A0E0F444, A0A0E0FER6, psbZ, psbA, psbI, psbC, psbL, psbK, psbD, psbM, petA, psbJ, psbF, psbE, petG, psbB, psbT, psbH
Photosystem II, and Photosystem II PsbX: A0A0E0C4A3, A0A0E0C7A0, A0A0E0C8D4, A0A0E0CMH1, A0A0E0CYX9, A0A0E0D0B4, A0A0E0D3W6, A0A0E0DH53, A0A0E0ECR8, A0A0E0ED28, A0A0E0EG30, A0A0E0EPU8, A0A0E0ER18, A0A0E0F444, A0A0E0FER6, psbZ, psbA, psbI, psbC, psbL, psbK, psbD, psbM, psbJ, psbF, psbE, psbB, psbT, psbH
Photosystem II: A0A0E0C7A0, A0A0E0C8D4, A0A0E0CYX9, A0A0E0D3W6, A0A0E0ECR8, A0A0E0ED28, A0A0E0EPU8, A0A0E0ER18, A0A0E0F444, psbZ, psbA, psbI, psbC, psbL, psbK, psbD, psbM, psbJ, psbF, psbE, psbB, psbT, psbH
Photosystem II: A0A0E0ECR8, A0A0E0ED28, A0A0E0EPU8, A0A0E0F444, psbZ, psbA, psbI, psbC, psbL, psbK, psbD, psbM, psbJ, psbF, psbE, psbB, psbT, psbH
Photosystem II reaction center, and Photosynthetic electron transport in photosystem II: psbZ, psbA, psbI, psbC, psbL, psbK, psbD, psbJ, psbF, psbE, psbB, psbT, psbH
Photosystem II reaction center: psbI, psbL, psbK, psbJ, psbT, psbH
Photosystem II cytochrome b559, N-terminal, and Photosynthetic reaction centre, L/M: psbA, psbC, psbD, psbF, psbE
Photosystem II oxygen evolving complex: A0A0E0CCN4, A0A0E0CEN8, A0A0E0CNR0, A0A0E0D6S8, A0A0E0DEG8, A0A0E0DG89, A0A0E0E7C6, A0A0E0EA44, A0A0E0EKL9, A0A0E0EMT3, A0A0E0EN77
Mixed, incl. Oxygen evolving enhancer protein 3 (PsbQ), and Photosystem II PsbR: A0A0E0CNR0, A0A0E0D6S8, A0A0E0DG89, A0A0E0E7C6, A0A0E0EKL9, A0A0E0EN77
Xyloglucan fucosyltransferase, and GDSL-like Lipase/Acylhydrolase: A0A0E0BZ75, A0A0E0CJC6, A0A0E0DH32, A0A0E0DW40, A0A0E0DYR7
Mixed, incl. Probable lipid transfer, and KIP1-like protein: A0A0E0BXN8, A0A0E0C1X6, A0A0E0CPL9, A0A0E0D4H4, A0A0E0F6J4
GDSL lipase/esterase-like, plant, and YGGT family: A0A0E0BXG0, A0A0E0BYY7, A0A0E0C4M1, A0A0E0C5D6, A0A0E0C7P9, A0A0E0CA50, A0A0E0CAK6, A0A0E0CDD7, A0A0E0CR33, A0A0E0CVT1, A0A0E0CW35, A0A0E0D4M1, A0A0E0D7Y6, A0A0E0D824, A0A0E0DCE9, A0A0E0DTI4, A0A0E0DTY7, A0A0E0DWZ4, A0A0E0E1M0, A0A0E0E1M2, A0A0E0E2K1, A0A0E0E2V5, A0A0E0EPN0, A0A0E0EW79, A0A0E0EXB1, A0A0E0EXC0
GDSL lipase/esterase-like, plant, and Seipin family: A0A0E0BXG0, A0A0E0BYY7, A0A0E0C4M1, A0A0E0C5D6, A0A0E0C7P9, A0A0E0CA50, A0A0E0CAK6, A0A0E0CVT1, A0A0E0D7Y6, A0A0E0D824, A0A0E0DCE9, A0A0E0DTY7, A0A0E0DWZ4, A0A0E0E1M0, A0A0E0E1M2, A0A0E0E2K1, A0A0E0E2V5, A0A0E0EPN0, A0A0E0EW79, A0A0E0EXC0
Mixed, incl. Fasciclin-like arabinogalactan protein 15/16/17/18, and Ribosomal L18 of archaea, bacteria, mitoch. and chloroplast: A0A0E0BXG0, A0A0E0BYY7, A0A0E0C7P9, A0A0E0CA50, A0A0E0CVT1, A0A0E0D7Y6, A0A0E0D824, A0A0E0DTY7, A0A0E0DWZ4, A0A0E0E2K1
Mixed, incl. Fasciclin-like arabinogalactan protein 15/16/17/18, and Fasciclin-like arabinogalactan protein, group A: A0A0E0BXG0, A0A0E0C7P9, A0A0E0D7Y6, A0A0E0DTY7, A0A0E0E2K1
Seipin family, and GDSL lipase/esterase-like, plant: A0A0E0C5D6, A0A0E0CAK6, A0A0E0DCE9, A0A0E0E1M2, A0A0E0E2V5, A0A0E0EPN0, A0A0E0EW79, A0A0E0EXC0
Mixed, incl. YGGT family, and Lipase, GDSL, active site: A0A0E0CDD7, A0A0E0CR33, A0A0E0CW35, A0A0E0D4M1, A0A0E0DTI4, A0A0E0EXB1
Mixed, incl. ERAD pathway, and UBX domain: A0A0E0BWP6, A0A0E0BX12, A0A0E0C0H4, A0A0E0C0Z7, A0A0E0C244, A0A0E0C384, A0A0E0C392, A0A0E0C971, A0A0E0CEA0, A0A0E0CF07, A0A0E0CG33, A0A0E0CGQ9, A0A0E0CGV9, A0A0E0CIS5, A0A0E0CKW7, A0A0E0CL83, A0A0E0CL96, A0A0E0CR93, A0A0E0CTY5, A0A0E0CVA5, A0A0E0CYA5, A0A0E0D271, A0A0E0D2H7, A0A0E0D9M9, A0A0E0DAT7, A0A0E0DDQ4, A0A0E0DFD3, A0A0E0DHH2, A0A0E0DIL9, A0A0E0DJX4, A0A0E0DQD4, A0A0E0DUJ3, A0A0E0DVN0, A0A0E0DWI5, A0A0E0E153, A0A0E0E371, A0A0E0E417, A0A0E0E4A9, A0A0E0E741, A0A0E0E9F9, A0A0E0EAC5, A0A0E0EAS0, A0A0E0EB80, A0A0E0EBK3, A0A0E0EBN1, A0A0E0EF31, A0A0E0EIB2, A0A0E0ELX9, A0A0E0ENN0, A0A0E0ERZ5, A0A0E0ES60, A0A0E0ETB5, A0A0E0F006, A0A0E0F3T0, A0A0E0F4U4, A0A0E0F6W5, A0A0E0F791
Mixed, incl. UBX domain, and Hedgehog ligand biogenesis: A0A0E0BWP6, A0A0E0BX12, A0A0E0C0H4, A0A0E0C0Z7, A0A0E0C244, A0A0E0C384, A0A0E0C392, A0A0E0C971, A0A0E0CEA0, A0A0E0CF07, A0A0E0CG33, A0A0E0CGQ9, A0A0E0CGV9, A0A0E0CIS5, A0A0E0CKW7, A0A0E0CL83, A0A0E0CL96, A0A0E0CR93, A0A0E0CTY5, A0A0E0CVA5, A0A0E0CYA5, A0A0E0D2H7, A0A0E0D9M9, A0A0E0DAT7, A0A0E0DFD3, A0A0E0DHH2, A0A0E0DIL9, A0A0E0DJX4, A0A0E0DQD4, A0A0E0DUJ3, A0A0E0DVN0, A0A0E0E153, A0A0E0E371, A0A0E0E417, A0A0E0E4A9, A0A0E0E741, A0A0E0E9F9, A0A0E0EAC5, A0A0E0EAS0, A0A0E0EB80, A0A0E0EBK3, A0A0E0EBN1, A0A0E0EF31, A0A0E0ELX9, A0A0E0ENN0, A0A0E0ERZ5, A0A0E0ES60, A0A0E0ETB5, A0A0E0F006, A0A0E0F3T0, A0A0E0F4U4, A0A0E0F6W5
Mixed, incl. UBX domain, and Hedgehog ligand biogenesis: A0A0E0BWP6, A0A0E0BX12, A0A0E0C0H4, A0A0E0C0Z7, A0A0E0C244, A0A0E0C384, A0A0E0C392, A0A0E0C971, A0A0E0CEA0, A0A0E0CG33, A0A0E0CGQ9, A0A0E0CGV9, A0A0E0CIS5, A0A0E0CKW7, A0A0E0CL83, A0A0E0CL96, A0A0E0CR93, A0A0E0CTY5, A0A0E0CVA5, A0A0E0CYA5, A0A0E0D2H7, A0A0E0D9M9, A0A0E0DAT7, A0A0E0DFD3, A0A0E0DHH2, A0A0E0DIL9, A0A0E0DJX4, A0A0E0DVN0, A0A0E0E153, A0A0E0E371, A0A0E0E417, A0A0E0E4A9, A0A0E0E741, A0A0E0E9F9, A0A0E0EAC5, A0A0E0EAS0, A0A0E0EB80, A0A0E0EBK3, A0A0E0EBN1, A0A0E0EF31, A0A0E0ENN0, A0A0E0ERZ5, A0A0E0ETB5, A0A0E0F006, A0A0E0F3T0, A0A0E0F4U4, A0A0E0F6W5
Mixed, incl. UBX domain, and VCP-NPL4-UFD1 AAA ATPase complex: A0A0E0BWP6, A0A0E0BX12, A0A0E0C244, A0A0E0C384, A0A0E0C392, A0A0E0CEA0, A0A0E0CG33, A0A0E0CGQ9, A0A0E0CGV9, A0A0E0CIS5, A0A0E0CKW7, A0A0E0CL83, A0A0E0CL96, A0A0E0CR93, A0A0E0CTY5, A0A0E0CVA5, A0A0E0CYA5, A0A0E0D2H7, A0A0E0D9M9, A0A0E0DAT7, A0A0E0DFD3, A0A0E0DHH2, A0A0E0DIL9, A0A0E0DJX4, A0A0E0DVN0, A0A0E0E153, A0A0E0E371, A0A0E0E417, A0A0E0E4A9, A0A0E0E741, A0A0E0E9F9, A0A0E0EAC5, A0A0E0EAS0, A0A0E0EB80, A0A0E0EBK3, A0A0E0ENN0, A0A0E0ERZ5, A0A0E0ETB5, A0A0E0F006, A0A0E0F3T0, A0A0E0F4U4, A0A0E0F6W5
UBX domain, and VCP-NPL4-UFD1 AAA ATPase complex: A0A0E0C244, A0A0E0C384, A0A0E0CG33, A0A0E0CGQ9, A0A0E0CGV9, A0A0E0CIS5, A0A0E0CKW7, A0A0E0CL83, A0A0E0CVA5, A0A0E0DFD3, A0A0E0DHH2, A0A0E0DJX4, A0A0E0DVN0, A0A0E0E417, A0A0E0E741, A0A0E0E9F9, A0A0E0EAC5, A0A0E0EAS0, A0A0E0ENN0, A0A0E0ERZ5, A0A0E0ETB5, A0A0E0F006, A0A0E0F4U4
Mixed, incl. Ufd1-like, Nn domain, and UBX domain: A0A0E0C244, A0A0E0C384, A0A0E0CG33, A0A0E0CGQ9, A0A0E0CGV9, A0A0E0CIS5, A0A0E0DFD3, A0A0E0DHH2, A0A0E0DJX4, A0A0E0E417, A0A0E0E741, A0A0E0EAC5, A0A0E0EAS0, A0A0E0F006
Mixed, incl. Ufd1-like, Nn domain, and Membrane assembly: A0A0E0C244, A0A0E0CG33, A0A0E0CGQ9, A0A0E0CGV9, A0A0E0DHH2, A0A0E0E417, A0A0E0E741, A0A0E0EAC5
Mostly uncharacterized, incl. Protein DMP, and Early nodulin-like protein domain: A0A0E0BWW3, A0A0E0C0L1, A0A0E0C1Z7, A0A0E0C291, A0A0E0C3Z9, A0A0E0C4N5, A0A0E0C7P3, A0A0E0C8Z4, A0A0E0CEF3, A0A0E0CFS7, A0A0E0CFY6, A0A0E0CG10, A0A0E0CI17, A0A0E0CLX4, A0A0E0CRQ5, A0A0E0CT97, A0A0E0CUI1, A0A0E0CWR0, A0A0E0CZW8, A0A0E0D052, A0A0E0D170, A0A0E0D1Z1, A0A0E0D8G7, A0A0E0DCZ3, A0A0E0DEJ7, A0A0E0DHR3, A0A0E0DMN3, A0A0E0DR23, A0A0E0DTG9, A0A0E0DWB6, A0A0E0DZ02, A0A0E0E2V3, A0A0E0E6J2, A0A0E0E6R6, A0A0E0E829, A0A0E0EGW4, A0A0E0EMS6, A0A0E0EQX2, A0A0E0ER75, A0A0E0EU03, A0A0E0EUK7, A0A0E0F443, A0A0E0F5K4, A0A0E0FBL3, A0A0E0FCJ4, A0A0E0FE75, A0A0E0FEN3
UBX domain, and CDC48, domain 2: A0A0E0CKW7, A0A0E0CL83, A0A0E0CVA5, A0A0E0E9F9, A0A0E0ENN0, A0A0E0ERZ5, A0A0E0ETB5, A0A0E0F4U4
Mixed, incl. Protein DMP, and Early nodulin-like protein domain: A0A0E0BWW3, A0A0E0C0L1, A0A0E0C1Z7, A0A0E0C291, A0A0E0C3Z9, A0A0E0C4N5, A0A0E0C7P3, A0A0E0C8Z4, A0A0E0CEF3, A0A0E0CFY6, A0A0E0CG10, A0A0E0CI17, A0A0E0CLX4, A0A0E0CRQ5, A0A0E0CT97, A0A0E0CUI1, A0A0E0CWR0, A0A0E0CZW8, A0A0E0D052, A0A0E0D170, A0A0E0D1Z1, A0A0E0D8G7, A0A0E0DEJ7, A0A0E0DHR3, A0A0E0DR23, A0A0E0DTG9, A0A0E0DWB6, A0A0E0DZ02, A0A0E0E2V3, A0A0E0E6J2, A0A0E0E6R6, A0A0E0E829, A0A0E0EGW4, A0A0E0EMS6, A0A0E0ER75, A0A0E0EU03, A0A0E0EUK7, A0A0E0F443, A0A0E0F5K4, A0A0E0FBL3, A0A0E0FCJ4, A0A0E0FE75
Mixed, incl. Sel1 repeat, and MRH domain: A0A0E0BWP6, A0A0E0C392, A0A0E0CR93, A0A0E0CYA5, A0A0E0D2H7, A0A0E0D9M9, A0A0E0DAT7, A0A0E0E153, A0A0E0E4A9, A0A0E0EB80, A0A0E0EBK3
Mixed, incl. Protein DMP, and Early nodulin-like protein domain: A0A0E0BWW3, A0A0E0C0L1, A0A0E0C291, A0A0E0C3Z9, A0A0E0C4N5, A0A0E0C7P3, A0A0E0C8Z4, A0A0E0CEF3, A0A0E0CFY6, A0A0E0CG10, A0A0E0CI17, A0A0E0CLX4, A0A0E0CT97, A0A0E0CUI1, A0A0E0CWR0, A0A0E0CZW8, A0A0E0D052, A0A0E0D170, A0A0E0D1Z1, A0A0E0D8G7, A0A0E0DEJ7, A0A0E0DHR3, A0A0E0DTG9, A0A0E0E2V3, A0A0E0E6R6, A0A0E0E829, A0A0E0EGW4, A0A0E0EMS6, A0A0E0EU03, A0A0E0EUK7, A0A0E0F443, A0A0E0F5K4, A0A0E0FBL3, A0A0E0FCJ4, A0A0E0FE75
Mixed, incl. MRH domain, and Sel1 repeat: A0A0E0BWP6, A0A0E0CR93, A0A0E0D9M9, A0A0E0E153, A0A0E0E4A9
Mostly uncharacterized, incl. Early nodulin-like protein domain, and Protein DMP: A0A0E0BWW3, A0A0E0C0L1, A0A0E0C291, A0A0E0C3Z9, A0A0E0C4N5, A0A0E0CEF3, A0A0E0CFY6, A0A0E0CG10, A0A0E0CI17, A0A0E0CUI1, A0A0E0CWR0, A0A0E0CZW8, A0A0E0D1Z1, A0A0E0D8G7, A0A0E0DHR3, A0A0E0E6R6, A0A0E0EMS6, A0A0E0EU03, A0A0E0EUK7, A0A0E0F443, A0A0E0FBL3, A0A0E0FCJ4, A0A0E0FE75
